Pathway: Fatty acid biosynthesis - Penaeus vannamei (Pacific white shrimp)
KEGG pathway pvm00061
Organism: Penaeus vannamei (Pacific white shrimp) (Eukaryotes > Animals > other Arthropods > Crustaceans)
The steps and any description are KEGG's general ones. This genome's genes are matched to them by orthology.
Class: Metabolism > Lipid metabolism

## Fatty acid biosynthesis, elongation (module M00083, complete in this genome)
(1) Acetyl-[acyl-carrier protein] + Malonyl-[acyl-carrier protein] => Acetoacetyl-[acp]. Acetyl-[acyl-carrier protein] + Malonyl-[acyl-carrier protein] <=> Acetoacetyl-[acp] + CO2 + Acyl-carrier protein (R04355, EC 2.3.1.179, 2.3.1.85). Catalysed by fatty acid synthase, animal type: 113815940; 3-oxoacyl-[acyl-carrier-protein] synthase II: 113807128.
(2) Acetoacetyl-[acp] <=> (3R)-3-Hydroxybutanoyl-[acyl-carrier protein]. (3R)-3-Hydroxybutanoyl-[acyl-carrier protein] + NADP+ <=> Acetoacetyl-[acp] + NADPH + H+ (R04533, EC 2.3.1.85). Catalysed by fatty acid synthase, animal type: 113815940.
(3) (3R)-3-Hydroxybutanoyl-[acyl-carrier protein] <=> But-2-enoyl-[acyl-carrier protein]. (3R)-3-Hydroxybutanoyl-[acyl-carrier protein] <=> But-2-enoyl-[acyl-carrier protein] + H2O (R04428, EC 2.3.1.85). Catalysed by fatty acid synthase, animal type: 113815940.
(4) But-2-enoyl-[acyl-carrier protein] <=> Butyryl-[acp]. Butyryl-[acp] + NADP+ <=> But-2-enoyl-[acyl-carrier protein] + NADPH + H+ (R04430, EC 2.3.1.85, 1.3.1.-). Catalysed by fatty acid synthase, animal type: 113815940; mitochondrial enoyl-[acyl-carrier protein] reductase / trans-2-enoyl-CoA reductase: 113820483.
(5) Butyryl-[acp] + Malonyl-[acyl-carrier protein] => 3-Oxohexanoyl-[acp]. Butyryl-[acp] + Malonyl-[acyl-carrier protein] <=> 3-Oxohexanoyl-[acp] + CO2 + Acyl-carrier protein (R04952, EC 2.3.1.179, 2.3.1.85). Catalysed by fatty acid synthase, animal type: 113815940; 3-oxoacyl-[acyl-carrier-protein] synthase II: 113807128.
(6) 3-Oxohexanoyl-[acp] <=> (3R)-3-Hydroxyhexanoyl-[acyl-carrier protein]. (3R)-3-Hydroxyhexanoyl-[acyl-carrier protein] + NADP+ <=> 3-Oxohexanoyl-[acp] + NADPH + H+ (R04953, EC 2.3.1.85). Catalysed by fatty acid synthase, animal type: 113815940.
(7) (3R)-3-Hydroxyhexanoyl-[acyl-carrier protein] <=> trans-Hex-2-enoyl-[acp]. (3R)-3-Hydroxyhexanoyl-[acyl-carrier protein] <=> trans-Hex-2-enoyl-[acp] + H2O (R04954, EC 2.3.1.85). Catalysed by fatty acid synthase, animal type: 113815940.
(8) trans-Hex-2-enoyl-[acp] <=> Hexanoyl-[acp]. Hexanoyl-[acp] + NADP+ <=> trans-Hex-2-enoyl-[acp] + NADPH + H+ (R04956, EC 2.3.1.85, 1.3.1.-). Catalysed by fatty acid synthase, animal type: 113815940; mitochondrial enoyl-[acyl-carrier protein] reductase / trans-2-enoyl-CoA reductase: 113820483.
(9) Hexanoyl-[acp] + Malonyl-[acyl-carrier protein] => 3-Oxooctanoyl-[acp]. Hexanoyl-[acp] + Malonyl-[acyl-carrier protein] <=> 3-Oxooctanoyl-[acp] + CO2 + Acyl-carrier protein (R04957, EC 2.3.1.179, 2.3.1.85). Catalysed by fatty acid synthase, animal type: 113815940; 3-oxoacyl-[acyl-carrier-protein] synthase II: 113807128.
(10) 3-Oxooctanoyl-[acp] <=> (3R)-3-Hydroxyoctanoyl-[acyl-carrier protein]. (3R)-3-Hydroxyoctanoyl-[acyl-carrier protein] + NADP+ <=> 3-Oxooctanoyl-[acp] + NADPH + H+ (R04536, EC 2.3.1.85). Catalysed by fatty acid synthase, animal type: 113815940.
(11) (3R)-3-Hydroxyoctanoyl-[acyl-carrier protein] <=> trans-Oct-2-enoyl-[acp]. (3R)-3-Hydroxyoctanoyl-[acyl-carrier protein] <=> trans-Oct-2-enoyl-[acp] + H2O (R04537, EC 2.3.1.85). Catalysed by fatty acid synthase, animal type: 113815940.
(12) trans-Oct-2-enoyl-[acp] <=> Octanoyl-[acp]. Octanoyl-[acp] + NADP+ <=> trans-Oct-2-enoyl-[acp] + NADPH + H+ (R04959, EC 2.3.1.85, 1.3.1.-). Catalysed by fatty acid synthase, animal type: 113815940; mitochondrial enoyl-[acyl-carrier protein] reductase / trans-2-enoyl-CoA reductase: 113820483.
(13) Octanoyl-[acp] + Malonyl-[acyl-carrier protein] => 3-Oxodecanoyl-[acp]. Octanoyl-[acp] + Malonyl-[acyl-carrier protein] <=> 3-Oxodecanoyl-[acp] + CO2 + Acyl-carrier protein (R04960, EC 2.3.1.179, 2.3.1.85). Catalysed by fatty acid synthase, animal type: 113815940; 3-oxoacyl-[acyl-carrier-protein] synthase II: 113807128.
(14) 3-Oxodecanoyl-[acp] <=> (3R)-3-Hydroxydecanoyl-[acyl-carrier protein]. (3R)-3-Hydroxydecanoyl-[acyl-carrier protein] + NADP+ <=> 3-Oxodecanoyl-[acp] + NADPH (R04534, EC 2.3.1.85). Catalysed by fatty acid synthase, animal type: 113815940.
(15) (3R)-3-Hydroxydecanoyl-[acyl-carrier protein] <=> trans-Dec-2-enoyl-[acp]. (3R)-3-Hydroxydecanoyl-[acyl-carrier protein] <=> trans-Dec-2-enoyl-[acp] + H2O (R04535, EC 2.3.1.85). Catalysed by fatty acid synthase, animal type: 113815940.
(16) trans-Dec-2-enoyl-[acp] <=> Decanoyl-[acp]. Decanoyl-[acp] + NADP+ <=> trans-Dec-2-enoyl-[acp] + NADPH + H+ (R04962, EC 2.3.1.85, 1.3.1.-). Catalysed by fatty acid synthase, animal type: 113815940; mitochondrial enoyl-[acyl-carrier protein] reductase / trans-2-enoyl-CoA reductase: 113820483.
(17) Decanoyl-[acp] + Malonyl-[acyl-carrier protein] => 3-Oxododecanoyl-[acp]. Decanoyl-[acp] + Malonyl-[acyl-carrier protein] <=> 3-Oxododecanoyl-[acp] + CO2 + Acyl-carrier protein (R04963, EC 2.3.1.179, 2.3.1.85). Catalysed by fatty acid synthase, animal type: 113815940; 3-oxoacyl-[acyl-carrier-protein] synthase II: 113807128.
(18) 3-Oxododecanoyl-[acp] <=> (3R)-3-Hydroxydodecanoyl-[acyl-carrier protein]. (3R)-3-Hydroxydodecanoyl-[acyl-carrier protein] + NADP+ <=> 3-Oxododecanoyl-[acp] + NADPH + H+ (R04964, EC 2.3.1.85). Catalysed by fatty acid synthase, animal type: 113815940.
(19) (3R)-3-Hydroxydodecanoyl-[acyl-carrier protein] <=> trans-Dodec-2-enoyl-[acp]. (3R)-3-Hydroxydodecanoyl-[acyl-carrier protein] <=> trans-Dodec-2-enoyl-[acp] + H2O (R04965, EC 2.3.1.85). Catalysed by fatty acid synthase, animal type: 113815940.
(20) trans-Dodec-2-enoyl-[acp] <=> Dodecanoyl-[acyl-carrier protein]. Dodecanoyl-[acyl-carrier protein] + NADP+ <=> trans-Dodec-2-enoyl-[acp] + NADPH + H+ (R04725, EC 2.3.1.85, 1.3.1.-). Catalysed by fatty acid synthase, animal type: 113815940; mitochondrial enoyl-[acyl-carrier protein] reductase / trans-2-enoyl-CoA reductase: 113820483.
(21) Dodecanoyl-[acyl-carrier protein] + Malonyl-[acyl-carrier protein] => 3-Oxotetradecanoyl-[acp]. Dodecanoyl-[acyl-carrier protein] + Malonyl-[acyl-carrier protein] <=> 3-Oxotetradecanoyl-[acp] + CO2 + Acyl-carrier protein (R04726, EC 2.3.1.179, 2.3.1.85). Catalysed by fatty acid synthase, animal type: 113815940; 3-oxoacyl-[acyl-carrier-protein] synthase II: 113807128.
(22) 3-Oxotetradecanoyl-[acp] <=> (3R)-3-Hydroxytetradecanoyl-[acyl-carrier protein]. (3R)-3-Hydroxytetradecanoyl-[acyl-carrier protein] + NADP+ <=> 3-Oxotetradecanoyl-[acp] + NADPH + H+ (R04566, EC 2.3.1.85). Catalysed by fatty acid synthase, animal type: 113815940.
(23) (3R)-3-Hydroxytetradecanoyl-[acyl-carrier protein] <=> trans-Tetradec-2-enoyl-[acp]. (3R)-3-Hydroxytetradecanoyl-[acyl-carrier protein] <=> trans-Tetradec-2-enoyl-[acp] + H2O (R04568, EC 2.3.1.85). Catalysed by fatty acid synthase, animal type: 113815940.
(24) trans-Tetradec-2-enoyl-[acp] <=> Tetradecanoyl-[acp]. Tetradecanoyl-[acp] + NADP+ <=> trans-Tetradec-2-enoyl-[acp] + NADPH + H+ (R04967, EC 2.3.1.85, 1.3.1.-). Catalysed by fatty acid synthase, animal type: 113815940; mitochondrial enoyl-[acyl-carrier protein] reductase / trans-2-enoyl-CoA reductase: 113820483.
(25) Tetradecanoyl-[acp] + Malonyl-[acyl-carrier protein] => 3-Oxohexadecanoyl-[acp]. Tetradecanoyl-[acp] + Malonyl-[acyl-carrier protein] <=> 3-Oxohexadecanoyl-[acp] + CO2 + Acyl-carrier protein (R04968, EC 2.3.1.179, 2.3.1.85). Catalysed by fatty acid synthase, animal type: 113815940; 3-oxoacyl-[acyl-carrier-protein] synthase II: 113807128.
(26) 3-Oxohexadecanoyl-[acp] <=> (3R)-3-Hydroxypalmitoyl-[acyl-carrier protein]. (3R)-3-Hydroxypalmitoyl-[acyl-carrier protein] + NADP+ <=> 3-Oxohexadecanoyl-[acp] + NADPH + H+ (R04543, EC 2.3.1.85). Catalysed by fatty acid synthase, animal type: 113815940.
(27) (3R)-3-Hydroxypalmitoyl-[acyl-carrier protein] <=> trans-Hexadec-2-enoyl-[acp]. (3R)-3-Hydroxypalmitoyl-[acyl-carrier protein] <=> trans-Hexadec-2-enoyl-[acp] + H2O (R04544, EC 2.3.1.85). Catalysed by fatty acid synthase, animal type: 113815940.
(28) trans-Hexadec-2-enoyl-[acp] <=> Hexadecanoyl-[acp]. Hexadecanoyl-[acp] + NADP+ <=> trans-Hexadec-2-enoyl-[acp] + NADPH + H+ (R04970, EC 2.3.1.85, 1.3.1.-). Catalysed by fatty acid synthase, animal type: 113815940; mitochondrial enoyl-[acyl-carrier protein] reductase / trans-2-enoyl-CoA reductase: 113820483.

## Fatty acid biosynthesis, initiation (module M00082, complete in this genome)
(1) Acetyl-CoA <=> Malonyl-CoA. ATP + Acetyl-CoA + HCO3- <=> ADP + Orthophosphate + Malonyl-CoA (R00742, EC 6.4.1.2). Catalysed by acetyl-CoA carboxylase / biotin carboxylase 1: ACC (113808717).
(2) Malonyl-CoA => Malonyl-[acyl-carrier protein]. Malonyl-CoA + Acyl-carrier protein <=> CoA + Malonyl-[acyl-carrier protein] (R01626, EC 2.3.1.39, 2.3.1.85). Catalysed by [acyl-carrier-protein] S-malonyltransferase: beg (113805953); fatty acid synthase, animal type: 113815940.
(3) From the substrate of step 1: Acetyl-CoA => Acetyl-[acyl-carrier protein]. Acetyl-CoA + Acyl-carrier protein <=> CoA + Acetyl-[acyl-carrier protein] (R01624, EC 2.3.1.85). Catalysed by fatty acid synthase, animal type: 113815940.
(4) Acetyl-[acyl-carrier protein] + Malonyl-[acyl-carrier protein] => Acetoacetyl-[acp]. Reaction R04355 (113815940, 113807128), as in step 1 of module M00083.

## Further reactions
Hexadecanoic acid => Palmitoyl-CoA. ATP + Hexadecanoic acid + CoA <=> AMP + Palmitoyl-CoA + Diphosphate (R01280, EC 6.2.1.3). Catalysed by long-chain-fatty-acid---CoA ligase: 113809380, 113823871, Acsl (113827572); long-chain-fatty-acid---CoA ligase: bgm (113800965), 113814208.
Acyl-[acyl-carrier protein] + Malonyl-[acyl-carrier protein] => 3-Oxoacyl-[acyl-carrier protein]. Acyl-[acyl-carrier protein] + Malonyl-[acyl-carrier protein] <=> 3-Oxoacyl-[acyl-carrier protein] + CO2 + Acyl-carrier protein (R02768, EC 2.3.1.179). Catalysed by 3-oxoacyl-[acyl-carrier-protein] synthase II: 113807128.
trans-2,3-Dehydroacyl-[acyl-carrier protein] <=> Acyl-[acyl-carrier protein]. Acyl-[acyl-carrier protein] + NADP+ <=> trans-2,3-Dehydroacyl-[acyl-carrier protein] + NADPH + H+ (R01404, EC 1.3.1.-). Catalysed by fatty acid synthase, animal type: 113815940; mitochondrial enoyl-[acyl-carrier protein] reductase / trans-2-enoyl-CoA reductase: 113820483.
Hexadecanoyl-[acp] + Malonyl-[acyl-carrier protein] => 3-Oxostearoyl-[acp]. Hexadecanoyl-[acp] + Malonyl-[acyl-carrier protein] <=> 3-Oxostearoyl-[acp] + Acyl-carrier protein + CO2 (R07762, EC 2.3.1.179). Catalysed by 3-oxoacyl-[acyl-carrier-protein] synthase II: 113807128.
Tetradecanoyl-[acp] => Tetradecanoic acid. Tetradecanoyl-[acp] + H2O <=> Acyl-carrier protein + Tetradecanoic acid (R08159, EC 3.1.2.14). Catalysed by fatty acid synthase, animal type: 113815940.
Hexadecanoyl-[acp] => Hexadecanoic acid. Hexadecanoyl-[acp] + H2O <=> Acyl-carrier protein + Hexadecanoic acid (R01706, EC 2.3.1.85). Catalysed by fatty acid synthase, animal type: 113815940.
Malonyl-CoA + Acetyl-CoA => Long-chain fatty acid. Acetyl-CoA + n Malonyl-CoA + 2n NADPH + 2n H+ <=> Long-chain fatty acid + n CO2 + 2n NADP+ + (n+1) CoA + n H2O (R05188, EC 2.3.1.85). Catalysed by fatty acid synthase, animal type: 113815940.
Long-chain fatty acid => Long-chain acyl-CoA. ATP + Long-chain fatty acid + CoA <=> AMP + Diphosphate + Long-chain acyl-CoA (R00390, EC 6.2.1.3). Catalysed by long-chain-fatty-acid---CoA ligase: 113809380, 113823871, Acsl; long-chain-fatty-acid---CoA ligase: bgm, 113814208.
Malonate => Malonyl-CoA. ATP + Malonate + CoA <=> AMP + Diphosphate + Malonyl-CoA (R12300, EC 6.2.1.76, 6.2.1.-). Catalysed by malonyl-CoA/methylmalonyl-CoA synthetase: Acsf3 (113810650).

## Other genes on the map
ND-ACP (113830605): acyl carrier protein, mitochondrial isoform X1 [K03955]
113802141: (3R)-3-hydroxyacyl-CoA dehydrogenase [K13370; EC 1.1.1.62, 1.1.1.239]
113823303: (3R)-3-hydroxyacyl-CoA dehydrogenase [K13370; EC 1.1.1.62, 1.1.1.239]
113823305: (3R)-3-hydroxyacyl-CoA dehydrogenase [K13370; EC 1.1.1.62, 1.1.1.239]
113823306: (3R)-3-hydroxyacyl-CoA dehydrogenase [K13370; EC 1.1.1.62, 1.1.1.239]
113823307: (3R)-3-hydroxyacyl-CoA dehydrogenase [K13370; EC 1.1.1.62, 1.1.1.239]

## Modules complete in this genome
beta-Oxidation, acyl-CoA synthesis (M00086)
Fatty acid biosynthesis, initiation (M00082)
Fatty acid biosynthesis, elongation (M00083)
